Chorismate biosynthesis in Hyphococcus luteus

Class: Metabolic intermediate biosynthesis. Proteins placed by automatic annotation (unreviewed entries).

Sub-pathway: chorismate from D-erythrose 4-phosphate and phosphoenolpyruvate
Step 2 of 7: 3-dehydroquinate synthase (EC 4.2.3.4). Genes: aroB (CW354_03305, A0A2S7K915)
  7-phospho-2-dehydro-3-deoxy-D-arabino-heptonate = 3-dehydroquinate + phosphate [RHEA:21968]
Step 3 of 7: 3-dehydroquinate dehydratase (EC 4.2.1.10). Genes: aroQ (CW354_03455, A0A2S7K983)
  3-dehydroquinate = 3-dehydroshikimate + H2O [RHEA:21096]
Step 4 of 7: shikimate dehydrogenase (NADP(+)) (EC 1.1.1.25). Genes: aroE (CW354_07825, A0A2S7K6R3)
  shikimate + NADP(+) = 3-dehydroshikimate + NADPH + H(+) [RHEA:17737]
Step 5 of 7: shikimate kinase (EC 2.7.1.71). Genes: aroK (CW354_03300, A0A2S7K959)
  shikimate + ATP = 3-phosphoshikimate + ADP + H(+) [RHEA:13121]
Step 6 of 7: 3-phosphoshikimate 1-carboxyvinyltransferase (EC 2.5.1.19). Genes: aroA (CW354_10410, A0A2S7K843)
  3-phosphoshikimate + phosphoenolpyruvate = 5-O-(1-carboxyvinyl)-3-phosphoshikimate + phosphate [RHEA:21256]
Step 7 of 7: chorismate synthase (EC 4.2.3.5). Genes: aroC (CW354_13470, A0A2S7K3I1)
  5-O-(1-carboxyvinyl)-3-phosphoshikimate = chorismate + phosphate [RHEA:21020]
